L-methionine biosynthesis via de novo pathway in Sedimentisphaera cyanobacteriorum

Class: Amino-acid biosynthesis. Proteins placed by automatic annotation (unreviewed entries).

Sub-pathway: L-homoserine from L-aspartate
Step 1 of 3: aspartate kinase (EC 2.7.2.4). Genes: lysC (L21SP3_01875, A0A1Q2HRU0)
  L-aspartate + ATP = 4-phospho-L-aspartate + ADP [RHEA:23776]
Step 2 of 3: aspartate-semialdehyde dehydrogenase (EC 1.2.1.11). Genes: asd (L21SP3_01165, A0A1Q2HPV9)
  L-aspartate 4-semialdehyde + phosphate + NADP(+) = 4-phospho-L-aspartate + NADPH + H(+) [RHEA:24284]
Step 3 of 3: homoserine dehydrogenase (EC 1.1.1.3). Genes: hom (L21SP3_01877, A0A1Q2HS49)
  L-homoserine + NADP(+) = L-aspartate 4-semialdehyde + NADPH + H(+) [RHEA:15761]

Sub-pathway: O-acetyl-L-homoserine from L-homoserine
Step 1 of 1: homoserine O-acetyltransferase (EC 2.3.1.31). Genes: metX (L21SP3_00213, A0A1Q2HLS2)
  L-homoserine + acetyl-CoA = O-acetyl-L-homoserine + CoA [RHEA:13701]
